Intestinal immune network for IgA production - Cuculus canorus (common cuckoo)
KEGG pathway cuca04672
Organism: Cuculus canorus (common cuckoo) (Eukaryotes > Animals > Birds > other Neoaves)
Derived from the reference map by orthology, which does not show that the pathway is active here.
Only part of this genome's gene assignments is listed here.
Class: Organismal Systems > Immune system

Interactions and regulation (reference wiring, genes placed by orthology):
Key: -> activation, -| inhibition, => induced expression, =| repressed expression, --- binding, -+- dissociation, ..> indirect effect, -/- lost interaction, ... state change.
CD86 -> CD28 (binding/association)
TNFSF13B -> TNFRSF13B; TNFRSF17; 104055532 [TNFRSF13C] (binding/association)
MADCAM1 --- ITGA4
CXCL12 --- CXCR4
ICOSLG -> 104058271 [ICOS] (binding/association)

Genes:
CD40LG (104060677): CD40 ligand isoform X1 [K03161]
CCR9 (104067644): C-C chemokine receptor type 9 [K04184]
CCR10 (104054469): C-C chemokine receptor type 10 [K04185]
CXCR4 (104065224): C-X-C chemokine receptor type 4 [K04189]
MAP3K14 (104064883): mitogen-activated protein kinase kinase kinase 14 [K04466; EC 2.7.11.25]
TNFRSF13B (104062502): tumor necrosis factor receptor superfamily member 13B [K05150]
104055532: uncharacterized protein LOC104055532 isoform X1 [K05151]
TNFRSF17 (104058775): tumor necrosis factor receptor superfamily member 17 [K05153]
IL6 (104068044): interleukin-6 [K05405]
CD86 (104055672): T-lymphocyte activation antigen CD86 isoform X1 [K05413]
104060873: interleukin 5 [K05428]
IL15 (104066451): interleukin-15 isoform X1 [K05433]
IL10 (104061860): interleukin-10 [K05443]
TNFSF13B (104062978): tumor necrosis factor ligand superfamily member 13B [K05476]
CD28 (104058269): T-cell-specific surface glycoprotein CD28 [K06470]
ITGA4 (104054648): integrin alpha-4 isoform X1 [K06483]
ICOSLG (104059281): ICOS ligand [K06710]
104058271: inducible T-cell costimulator isoform X1 [K06713]
104054230: class II histocompatibility antigen, M alpha chain [K06752]
104054867: HLA class II histocompatibility antigen, DR alpha chain-like [K06752]
104058596: class II histocompatibility antigen, B-L beta chain-like [K06752]
MADCAM1 (104067732): mucosal vascular addressin cell adhesion molecule 1 [K06779]
CXCL12 (104067960): stromal cell-derived factor 1 isoform X1 [K10031]
AICDA (104060634): single-stranded DNA cytosine deaminase [K10989; EC 3.5.4.38]
PIGR (104061880): polymeric immunoglobulin receptor [K13073]
